One subsystem of AGORA2 Enterobacter cloacae ERR2221117, a genome-scale metabolic model of Enterobacter cloacae ERR2221117, version 2.01: 10 reactions and 7 genes.

reaction | equation | compartment | EC | gene rule | PMID
dihydrodipicolinate synthase | L-Aspartate 4-semialdehyde + Pyruvate => 2,3-Dihydrodipicolinate + 2 H2O + H+ | cytosol | 4.3.3.7 | - | -
Dihydrodipicolinate reductase (NADPH), reversible | 2,3-Dihydrodipicolinate + H+ + NADPH <=> NADP+ + 2,3,4,5-Tetrahydrodipicolinate | cytosol | 1.3.1.26 | - | -
tetrahydrodipicolinate succinylase | H2O + Succinyl-CoA + 2,3,4,5-Tetrahydrodipicolinate => CoA + N-Succinyl-2-L-amino-6-oxoheptanedioate | cytosol | 2.3.1.117 | ERR2221117.contigs.RAST.CDS.1240 | -
succinyldiaminopimelate transaminase | 2-Oxoglutarate + N-Succinyl-LL-2,6-diaminoheptanedioate <=> L-glutamate + N-Succinyl-2-L-amino-6-oxoheptanedioate | cytosol | 2.6.1.17 | ERR2221117.contigs.RAST.CDS.1645 | -
L-2-Amino-6-oxopimelate conversion to 2,3,4,5-Tetrahydrodipicolinate (spontaneous) | L-2-Amino-6-oxopimelate => H2O + H+ + 2,3,4,5-Tetrahydrodipicolinate | cytosol | - | - | -
succinyl-diaminopimelate desuccinylase | H2O + N-Succinyl-LL-2,6-diaminoheptanedioate => LL-2,6-Diaminoheptanedioate + Succinate | cytosol | 3.5.1.18 | ERR2221117.contigs.RAST.CDS.2340 | -
diaminopimelate epimerase | LL-2,6-Diaminoheptanedioate <=> meso-2,6-Diaminoheptanedioate | cytosol | 5.1.1.7 | ERR2221117.contigs.RAST.CDS.3514 | -
diaminopimelate decarboxylase | meso-2,6-Diaminoheptanedioate + H+ => CO2 + L-lysine | cytosol | 4.1.1.20 | ERR2221117.contigs.RAST.CDS.2644 | -
Lysine 2,3-aminomutase (EC 5.4.3.2) | L-lysine <=> (3S)-3,6-Diaminohexanoate | cytosol | 5.4.3.2 | ERR2221117.contigs.RAST.CDS.193 | -
lysine decarboxylase | H+ + L-lysine => 1,5-Diaminopentane + CO2 | cytosol | 4.1.1.18 | ERR2221117.contigs.RAST.CDS.1220 | -

Genes: ERR2221117.contigs.RAST.CDS.2644, ERR2221117.contigs.RAST.CDS.3514, ERR2221117.contigs.RAST.CDS.193, ERR2221117.contigs.RAST.CDS.1220, ERR2221117.contigs.RAST.CDS.2340, ERR2221117.contigs.RAST.CDS.1645, ERR2221117.contigs.RAST.CDS.1240

Subsystem: Lysine metabolism